GMP biosynthesis via salvage pathway in Chimaeribacter californicus

Class: Purine metabolism. Proteins placed by automatic annotation (unreviewed entries).

Sub-pathway: GMP from guanine
Step 1 of 1: hypoxanthine phosphoribosyltransferase (EC 2.4.2.8); xanthine phosphoribosyltransferase (EC 2.4.2.22). Genes: gpt (CYR55_18500, A0A2N5DYD3)
  IMP + diphosphate = hypoxanthine + 5-phospho-alpha-D-ribose 1-diphosphate [RHEA:17973]
  GMP + diphosphate = guanine + 5-phospho-alpha-D-ribose 1-diphosphate [RHEA:25424]
  XMP + diphosphate = xanthine + 5-phospho-alpha-D-ribose 1-diphosphate [RHEA:10800]

Not placed at a step:
Member: inosine kinase (EC 2.7.1.73). Genes: gsk (CYR55_08215, A0A2N5EA08)
  inosine + ATP = IMP + ADP + H(+) [RHEA:21140]
  guanosine + ATP = GMP + ADP + H(+) [RHEA:27710]
